L-arginine biosynthesis in Secundilactobacillus silagincola

Class: Amino-acid biosynthesis. Proteins placed by automatic annotation (unreviewed entries).

Sub-pathway: N(2)-acetyl-L-ornithine from L-glutamate
Step 1 of 4: amino-acid N-acetyltransferase (EC 2.3.1.1); glutamate N-acetyltransferase (EC 2.3.1.35). Genes: argJ (IWT5_00011, A0A1Z5J0G5)
  L-glutamate + acetyl-CoA = N-acetyl-L-glutamate + CoA + H(+) [RHEA:24292]
  N(2)-acetyl-L-ornithine + L-glutamate = N-acetyl-L-glutamate + L-ornithine [RHEA:15349]
Step 2 of 4: acetylglutamate kinase (EC 2.7.2.8). Genes: argB (IWT5_00010, A0A1Z5IZR5)
  N-acetyl-L-glutamate + ATP = N-acetyl-L-glutamyl 5-phosphate + ADP [RHEA:14629]
Step 3 of 4: N-acetyl-gamma-glutamyl-phosphate reductase (EC 1.2.1.38). Genes: argC (IWT5_00012, A0A1Z5J041)
  N-acetyl-L-glutamate 5-semialdehyde + phosphate + NADP(+) = N-acetyl-L-glutamyl 5-phosphate + NADPH + H(+) [RHEA:21588]

Sub-pathway: carbamoyl phosphate from bicarbonate
Step 1 of 1: carbamoyl-phosphate synthase (glutamine-hydrolyzing) (EC 6.3.5.5). Genes: carA_1 (IWT5_00475, A0A1Z5H4Y1), carA_2 (IWT5_01024, A0A1Z5J1F3)
  hydrogencarbonate + L-glutamine + 2 ATP + H2O = carbamoyl phosphate + L-glutamate + 2 ADP + phosphate + 2 H(+) [RHEA:18633]
  L-glutamine + H2O = L-glutamate + NH4(+) [RHEA:15889]

Sub-pathway: L-arginine from L-ornithine and carbamoyl phosphate
Step 2 of 3: argininosuccinate synthase (EC 6.3.4.5). Genes: argG (IWT5_01528, A0A1Z5J2V8)
  L-citrulline + L-aspartate + ATP = 2-(N(omega)-L-arginino)succinate + AMP + diphosphate + H(+) [RHEA:10932]
Step 3 of 3: argininosuccinate lyase (EC 4.3.2.1). Genes: argH (IWT5_01527, A0A1Z5J3I6)
  2-(N(omega)-L-arginino)succinate = fumarate + L-arginine [RHEA:24020]

Not placed at a step:
Other members. Genes: argR_1 (IWT5_00090, A0A1Z5J005), argR_2 (IWT5_00846, A0A1Z5J1C8), ahrC (IWT5_00953, A0A1Z5J1X4)
